Lipoprotein biosynthesis (signal peptide cleavage) in Flavobacterium hiemivividum

Class: Protein modification. Proteins placed by automatic annotation (unreviewed entries).

Other members. Genes: lspA (E0F98_03080, A0A4R5D4W7)
